Organism: Populus trichocarpa

Inferred computationally, by protein orthology, from the curated rice pathway; names of forms and residue numbers follow that pathway's proteins.

Steps in order:

Reaction 1: Allene-oxide cyclase
Reaction: 12,13(S)-epoxylinolenate -> 12-oxo-cis-10,15-phytodienoate
Compartment: cytosol
Catalysed by: Homologues of allene oxide cyclase 4 (LOC_OS03G32314.1), allene-oxide cyclase activity (EC 5.3.99.6)
Where:
  12,13(S)-epoxylinolenate = (9Z,13S,15Z)-12,13-epoxyoctadeca-9,11,15-trienoic acid
  12-oxo-cis-10,15-phytodienoate = (15Z)-12-oxophyto-10,15-dienoic acid
  Homologues of allene oxide cyclase 4 (LOC_OS03G32314.1) = any of LOC7494544, Potri.017G112400.v4.1
Followed by: step 2

Reaction 2: 12-oxophytodienoate reductase
Reaction: NADPH + 12-oxo-cis-10,15-phytodienoate + H+ -> NADP+ + 3-oxo-2-(cis-2'-pentenyl)-cyclopentane-1-octanoate
Compartment: cytosol
Catalysed by: Homologues of 12-oxophytodienoate reductase (LOC_OS08G35740.1), 12-oxophytodienoate reductase activity (EC 1.3.1.42)
Where:
  3-oxo-2-(cis-2'-pentenyl)-cyclopentane-1-octanoate = 8-[(1R,2R)-3-oxo-2-{(Z)-pent-2-en-1-yl}cyclopentyl]octanoic acid
  Homologues of 12-oxophytodienoate reductase (LOC_OS08G35740.1) = any of LOC18098208, LOC18107699, LOC18100347

Reaction 3: a phosphatidylcholine+H2O->a 1-acyl-2-lyso-glycerophosphocholine+linolenate
Reaction: PC + H2O -> 1-acylglycerophosphocholine + ALA
Compartment: cytosol
Catalysed by: Homologues of phospholipase A2 (LOC_OS03G50030.1), A2-type glycerophospholipase activity (EC 3.1.1.4)
Where:
  PC = 1,2-diacyl-sn-glycero-3-phosphocholine
  ALA = alpha-linolenic acid
  Homologues of phospholipase A2 (LOC_OS03G50030.1) = any of LOC7470103, LOC7485480
Followed by: step 4

Reaction 4: O2+linolenate->13-HPOT
Reaction: ALA + O2 -> 13-HPOT
Compartment: cytosol
Catalysed by: Linoleate 13S-lipoxygenase., linoleate 13S-lipoxygenase activity (EC 1.13.11.12)
Where:
  13-HPOT = (9Z,11E,13S,15Z)-13-hydroperoxyoctadeca-9,11,15-trienoic acid
  Linoleate 13S-lipoxygenase. = any of Homologues of lipoxygenase protein (LOC_OS03G08220.1), LOC7489299
  Homologues of lipoxygenase protein (LOC_OS03G08220.1) = any of LOC18094717, Potri.003G067600.v4.1

Members (10): LOC18094717, LOC18098208, LOC18100347, LOC18107699, LOC7470103, LOC7485480, LOC7489299, LOC7494544, Potri.003G067600.v4.1, Potri.017G112400.v4.1

Name of the pathway: Jasmonic acid biosynthesis
Plant Reactome R-PTI-1119332; GO: jasmonic acid biosynthetic process (GO:0009695)

Part of: Hormone signaling, transport, and metabolism